Organism: Euzebya pacifica. Proteins placed by automatic annotation (unreviewed entries).

Other members. Genes: DVS28_a3978 (A0A346Y2F1)

Pathway: protein glycosylation (protein modification) in Euzebya pacifica.
